Circadian rhythm - fly - Tachysurus fulvidraco (yellow catfish)
KEGG pathway tfd04711
Organism: Tachysurus fulvidraco (yellow catfish) (Eukaryotes > Animals > Fishes > Siluriformes)
Derived from the reference map by orthology, which does not show that the pathway is active here.
Class: Organismal Systems > Environmental adaptation

[Interactions and regulation (reference wiring, genes placed by orthology)]
  csnk1e phosphorylates per2/113640397 [PER2].
  per2/113640397 [PER2] activates the complex of csnk1e + per2/113640397 [PER2].
  The complex of csnk1e + per2/113640397 [PER2] changes state to the complex of csnk1e + per2/113640397 [PER2].
  The complex of csnk1e + per2/113640397 [PER2] changes state to the complex of csnk1e + per2/113640397 [PER2].
  The complex of csnk1e + per2/113640397 [PER2] inhibits the complex of bmal1a/bmal1b + clocka/clockb.
  The complex of bmal1a/bmal1b + clocka/clockb induces expression of per2/113640397 [PER2] and hlfb/dbpa/113650492 [HLF].
  hlfb/dbpa/113650492 [HLF] induces expression of clocka/clockb and bmal1a/bmal1b.
  The complex of lsm12b/125140192 [LSM12] + atxn2l/atxn2 indirectly activates per2/113640397 [PER2].

[Genes]
  clocka (113642579): circadian locomoter output cycles protein kaput isoform X1 [K02223; EC 2.3.1.48]
  clockb (113660732): clock circadian regulator b isoform X1 [K02223; EC 2.3.1.48]
  bmal1a (113635643): aryl hydrocarbon receptor nuclear translocator-like 1a isoform X1 [K02296]
  bmal1b (113646710): aryl hydrocarbon receptor nuclear translocator-like 1b isoform X4 [K02296]
  113640397: period circadian protein homolog 2-like [K02633]
  per2 (113640651): period circadian protein homolog 2 isoform X1 [K02633]
  gsk3bb (113648830): glycogen synthase kinase 3 beta, genome duplicate b isoform X1 [K03083; EC 2.7.11.26]
  gsk3ba (113653100): glycogen synthase kinase-3 beta [K03083; EC 2.7.11.26]
  csnk1e (113637108): casein kinase I [K08960; EC 2.7.11.1]
  hlfb (113639022): HLF transcription factor, PAR bZIP family member b [K09057]
  dbpa (113641321): D site albumin promoter binding protein a isoform X1 [K09057]
  113650492: hepatic leukemia factor-like [K09057]
  atxn2l (113638076): ataxin-2 [K23625]
  atxn2 (113642279): ataxin-2 [K23625]
  lsm12b (113653617): protein LSM12 [K23643]
  125140192: protein LSM12 [K23643]
